Pathway: Amino sugar and nucleotide sugar metabolism - Solilutibacter oculi
KEGG pathway lue00520
Organism: Solilutibacter oculi (Prokaryotes > Bacteria > other Gammaproteobacteria > Solilutibacter)
Derived from the reference map by orthology, which does not show that the pathway is active here.
Only part of this genome's gene assignments is listed here.
Class: Metabolism > Glycan biosynthesis and metabolism

UDP-GlcNAc biosynthesis, prokaryotes, Fru-6P => UDP-GlcNAc (module M00909, complete in this genome)
(1) D-Fructose 6-phosphate => D-Glucosamine 6-phosphate. L-Glutamine + D-Fructose 6-phosphate <=> L-Glutamate + D-Glucosamine 6-phosphate (R00768, EC 2.6.1.16). Catalysed by glutamine---fructose-6-phosphate transaminase (isomerizing): glmS (DCD74_11535).
(2) D-Glucosamine 6-phosphate <=> alpha-D-Glucosamine 1-phosphate. alpha-D-Glucosamine 1-phosphate <=> D-Glucosamine 6-phosphate (R02060, EC 5.4.2.10). Catalysed by phosphoglucosamine mutase: DCD74_03350.
(3) alpha-D-Glucosamine 1-phosphate => N-Acetyl-alpha-D-glucosamine 1-phosphate. Acetyl-CoA + alpha-D-Glucosamine 1-phosphate <=> CoA + N-Acetyl-alpha-D-glucosamine 1-phosphate (R05332, EC 2.3.1.157). Catalysed by bifunctional UDP-N-acetylglucosamine pyrophosphorylase / glucosamine-1-phosphate N-acetyltransferase: glmU (DCD74_11530).
(4) N-Acetyl-alpha-D-glucosamine 1-phosphate => UDP-N-acetyl-alpha-D-glucosamine. UTP + N-Acetyl-alpha-D-glucosamine 1-phosphate <=> Diphosphate + UDP-N-acetyl-alpha-D-glucosamine (R00416, EC 2.7.7.23). Catalysed by bifunctional UDP-N-acetylglucosamine pyrophosphorylase / glucosamine-1-phosphate N-acetyltransferase: glmU.

UDP-MurNAc biosynthesis, anhMurNAc => UDP-MurNAc (module M00996, complete in this genome)
(1) 1,6-Anhydro-N-acetyl-beta-muramate => N-Acetylmuramic acid 6-phosphate. ATP + 1,6-Anhydro-N-acetyl-beta-muramate + H2O <=> ADP + N-Acetylmuramic acid 6-phosphate (R12755, EC 2.7.1.170). Catalysed by anhydro-N-acetylmuramic acid kinase: DCD74_09395.
(2) N-Acetylmuramic acid 6-phosphate => N-Acetylmuramate. N-Acetylmuramic acid 6-phosphate + H2O <=> N-Acetylmuramate + Orthophosphate (R11785, EC 3.1.3.105). Catalysed by N-acetyl-D-muramate 6-phosphate phosphatase: gph (DCD74_05435).
(3) N-Acetylmuramate => N-Acetylmuramic acid alpha-1-phosphate. N-Acetylmuramate + ATP <=> N-Acetylmuramic acid alpha-1-phosphate + ADP (R11024, EC 2.7.1.221). Catalysed by N-acetylmuramate 1-kinase: DCD74_07655.
(4) N-Acetylmuramic acid alpha-1-phosphate => UDP-N-acetylmuramate. N-Acetylmuramic acid alpha-1-phosphate + UTP <=> UDP-N-acetylmuramate + Diphosphate (R11025, EC 2.7.7.99). Catalysed by N-acetyl-alpha-D-muramate 1-phosphate uridylyltransferase: DCD74_07660.

GDP-Man biosynthesis, Fru-6P => GDP-Man (module M01000, complete in this genome)
(1) D-Fructose 6-phosphate <=> D-Mannose 6-phosphate. D-Mannose 6-phosphate <=> D-Fructose 6-phosphate (R00772, EC 5.3.1.8). Catalysed by mannose-1-phosphate guanylyltransferase / mannose-6-phosphate isomerase: DCD74_04500, DCD74_08475.
(2) D-Mannose 6-phosphate <=> D-Mannose 1-phosphate (R01818, EC 5.4.2.8). Catalysed by phosphomannomutase / phosphoglucomutase: DCD74_08420, DCD74_09425.
(3) D-Mannose 1-phosphate <=> GDP-mannose. GTP + D-Mannose 1-phosphate <=> Diphosphate + GDP-mannose (R00885, EC 2.7.7.13). Catalysed by mannose-1-phosphate guanylyltransferase / mannose-6-phosphate isomerase: DCD74_04500, DCD74_08475.

UDP-GlcA/GalA biosynthesis, UDP-Glc => UDP-GlcA => UDP-GalA (module M00999, complete in this genome)
(1) UDP-glucose => UDP-glucuronate. UDP-glucose + H2O + 2 NAD+ <=> UDP-glucuronate + 2 NADH + 2 H+ (R00286, EC 1.1.1.22). Catalysed by UDPglucose 6-dehydrogenase: DCD74_03860.
(2) UDP-glucuronate <=> UDP-D-galacturonate (R01385, EC 5.1.3.6). Catalysed by UDP-glucuronate 4-epimerase: DCD74_10575.

UDP-MurNAc biosynthesis, Fru-6P => UDP-MurNAc (module M00995, partly present)
(1) D-Fructose 6-phosphate => D-Glucosamine 6-phosphate. Reaction R00768 (glmS), as in step 1 of module M00909.
(2) D-Glucosamine 6-phosphate <=> alpha-D-Glucosamine 1-phosphate. Reaction R02060 (DCD74_03350), as in step 2 of module M00909.
(3) alpha-D-Glucosamine 1-phosphate => N-Acetyl-alpha-D-glucosamine 1-phosphate. Reaction R05332 (glmU), as in step 3 of module M00909.
(4) N-Acetyl-alpha-D-glucosamine 1-phosphate => UDP-N-acetyl-alpha-D-glucosamine. Reaction R00416 (glmU), as in step 4 of module M00909.
(5) UDP-N-acetyl-alpha-D-glucosamine => UDP-N-acetyl-3-(1-carboxyvinyl)-D-glucosamine. Reaction R00660.
(6) UDP-N-acetyl-3-(1-carboxyvinyl)-D-glucosamine => UDP-N-acetylmuramate. UDP-N-acetylmuramate + NAD+ <=> UDP-N-acetyl-3-(1-carboxyvinyl)-D-glucosamine + NADH + H+ (R03191, EC 1.3.1.98). Catalysed by UDP-N-acetylmuramate dehydrogenase: DCD74_03070. Alternatively: UDP-N-acetylmuramate + NADP+ <=> UDP-N-acetyl-3-(1-carboxyvinyl)-D-glucosamine + NADPH + H+ (R03192, EC 1.3.1.98). Catalysed by UDP-N-acetylmuramate dehydrogenase: DCD74_03070.

UDP-Glc biosynthesis, Glc => UDP-Glc (module M00549, partly present)
(1) alpha-D-Glucose => alpha-D-Glucose 6-phosphate. Reaction R01786 or R02189.
(2) alpha-D-Glucose 6-phosphate <=> D-Glucose 1-phosphate. D-Glucose 1-phosphate <=> alpha-D-Glucose 6-phosphate (R00959, EC 5.4.2.2). Catalysed by phosphomannomutase / phosphoglucomutase: DCD74_08420, DCD74_09425.
(3) D-Glucose 1-phosphate <=> UDP-glucose. UTP + D-Glucose 1-phosphate <=> Diphosphate + UDP-glucose (R00289, EC 2.7.7.9). Catalysed by UTP--glucose-1-phosphate uridylyltransferase: galU (DCD74_04365).

Further reactions
  UDP-glucuronate => UDP-D-xylose. UDP-glucuronate <=> UDP-D-xylose + CO2 (R01384, EC 4.1.1.35). Catalysed by UDP-glucuronate decarboxylase: DCD74_08515.
  UDP-glucose <=> UDP-alpha-D-galactose (R00291, EC 5.1.3.2). Catalysed by UDP-glucose 4-epimerase: galE (DCD74_04495), galE (DCD74_08425).
  UDP-N-acetyl-alpha-D-glucosamine <=> UDP-N-acetyl-D-mannosamine (R00420, EC 5.1.3.14). Catalysed by UDP-N-acetylglucosamine 2-epimerase (non-hydrolysing): DCD74_00525.
  N-Acetyl-D-glucosamine => N-Acetyl-alpha-D-glucosamine 1-phosphate. N-Acetyl-D-glucosamine + ATP <=> N-Acetyl-alpha-D-glucosamine 1-phosphate + ADP (R08968, EC 2.7.1.162, 2.7.1.-). Catalysed by N-acetylmuramate 1-kinase: DCD74_07655.
  Chitobiose => N-Acetyl-D-glucosamine. Chitobiose + H2O <=> 2 N-Acetyl-D-glucosamine (R00022, EC 3.2.1.52). Catalysed by beta-N-acetylhexosaminidase: DCD74_03000.
  alpha-D-Glucose 6-phosphate <=> beta-D-Fructose 6-phosphate (R02740, EC 5.3.1.9). Catalysed by glucose-6-phosphate isomerase: DCD74_03175.
  alpha-D-Glucose 6-phosphate <=> D-Fructose 6-phosphate (R13199, EC 5.3.1.9). Catalysed by glucose-6-phosphate isomerase: DCD74_03175.
  D-Glucose 1-phosphate => dTDP-glucose. dTTP + D-Glucose 1-phosphate <=> Diphosphate + dTDP-glucose (R02328, EC 2.7.7.24). Catalysed by glucose-1-phosphate thymidylyltransferase: rfbA (DCD74_08410).
  D-Mannose => D-Mannose 6-phosphate. Protein N(pi)-phospho-L-histidine + D-Mannose <=> Protein histidine + D-Mannose 6-phosphate (R02630, EC 2.7.1.191). Catalysed by mannose PTS system EIIA component: DCD74_07785.

Modules complete in this genome
  UDP-GlcNAc biosynthesis, prokaryotes, Fru-6P => UDP-GlcNAc (M00909)
  UDP-GlcA/GalA biosynthesis, UDP-Glc => UDP-GlcA => UDP-GalA (M00999)
  UDP-MurNAc biosynthesis, anhMurNAc => UDP-MurNAc (M00996)
  GDP-Man biosynthesis, Fru-6P => GDP-Man (M01000)
